A KEGG organism pathway
Organism: Limnobaculum zhutongyuii (Prokaryotes > Bacteria > Enterobacteria > Limnobaculum)
Projected from a reference pathway through KEGG orthologs, so not all of it need apply to this organism.

Reaction sequence 1
1) Tetrahydrofolate <=> 5,10-Methylenetetrahydrofolate. 5,10-Methylenetetrahydrofolate + Glycine + H2O <=> Tetrahydrofolate + L-Serine (R00945, EC 2.1.2.1). Catalysed by glycine hydroxymethyltransferase: EKN56_17720.
2) 5,10-Methylenetetrahydrofolate <=> 5,10-Methenyltetrahydrofolate. 5,10-Methylenetetrahydrofolate + NADP+ <=> 5,10-Methenyltetrahydrofolate + NADPH (R01220, EC 1.5.1.5). Catalysed by methylenetetrahydrofolate dehydrogenase (NADP+) / methenyltetrahydrofolate cyclohydrolase: folD (EKN56_11155).
3) 5,10-Methenyltetrahydrofolate <=> 10-Formyltetrahydrofolate. 5,10-Methenyltetrahydrofolate + H2O <=> 10-Formyltetrahydrofolate + H+ (R01655, EC 3.5.4.9). Catalysed by methylenetetrahydrofolate dehydrogenase (NADP+) / methenyltetrahydrofolate cyclohydrolase: folD.
4) 10-Formyltetrahydrofolate <=> Tetrahydrofolate. Tetrahydrofolate + Formate + ATP <=> ADP + Orthophosphate + 10-Formyltetrahydrofolate (R00943, EC 6.3.4.3). Catalysed by formate--tetrahydrofolate ligase: EKN56_08415.

Further reactions
  5-Methyltetrahydrofolate <=> Tetrahydrofolate. 5-Methyltetrahydrofolate + L-Homocysteine <=> Tetrahydrofolate + L-Methionine (R00946, EC 2.1.1.13). Catalysed by 5-methyltetrahydrofolate--homocysteine methyltransferase: metH (EKN56_16690).
  Tetrahydrofolate <=> 5,10-Methylenetetrahydrofolate. [Protein]-S8-aminomethyldihydrolipoyllysine + Tetrahydrofolate <=> Dihydrolipoylprotein + 5,10-Methylenetetrahydrofolate + Ammonia (R04125, EC 2.1.2.10). Catalysed by glycine cleavage system T protein (aminomethyltransferase): gcvT (EKN56_02880).
  5,10-Methylenetetrahydrofolate <=> Dihydrofolate. dUMP + 5,10-Methylenetetrahydrofolate <=> Dihydrofolate + dTMP (R02101, EC 2.1.1.45). Catalysed by thymidylate synthase: EKN56_03835.
  Dihydrofolate <=> Tetrahydrofolate. Tetrahydrofolate + NAD+ <=> Dihydrofolate + NADH + H+ (R00936, EC 1.5.1.3). Catalysed by dihydrofolate reductase: EKN56_14125.
  Dihydrofolate <=> Tetrahydrofolate. Tetrahydrofolate + NADP+ <=> Dihydrofolate + NADPH + H+ (R00939, EC 1.5.1.3). Catalysed by dihydrofolate reductase: EKN56_14125.
  5,10-Methylenetetrahydrofolate => 5-Methyltetrahydrofolate. 5-Methyltetrahydrofolate + NAD+ <=> 5,10-Methylenetetrahydrofolate + NADH + H+ (R07168, EC 1.5.1.54). Catalysed by methylenetetrahydrofolate reductase (NADH): EKN56_00695.
  5,10-Methenyltetrahydrofolate => Folinic acid. Folinic acid <=> 5,10-Methenyltetrahydrofolate + H2O (R02300, EC 2.1.2.10). Catalysed by glycine cleavage system T protein (aminomethyltransferase): gcvT.
  Folinic acid => 5,10-Methenyltetrahydrofolate. ATP + Folinic acid + H+ <=> ADP + Orthophosphate + 5,10-Methenyltetrahydrofolate (R02301, EC 6.3.3.2). Catalysed by 5-formyltetrahydrofolate cyclo-ligase: EKN56_02835.
  5,10-Methenyltetrahydrofolate => Tetrahydrofolate. 5'-Phosphoribosylglycinamide + 5,10-Methenyltetrahydrofolate + H2O <=> 5'-Phosphoribosyl-N-formylglycinamide + Tetrahydrofolate (R04326, EC 2.1.2.2). Catalysed by phosphoribosylglycinamide formyltransferase 1: EKN56_17265.
  10-Formyltetrahydrofolate => Tetrahydrofolate. 10-Formyltetrahydrofolate + H2O <=> Formate + Tetrahydrofolate (R00944, EC 3.5.1.10). Catalysed by formyltetrahydrofolate deformylase: purU (EKN56_04835).
  10-Formyltetrahydrofolate => Tetrahydrofolate. L-Methionyl-tRNA + 10-Formyltetrahydrofolate <=> Tetrahydrofolate + N-Formylmethionyl-tRNA (R03940, EC 2.1.2.9). Catalysed by methionyl-tRNA formyltransferase: EKN56_18405.
  10-Formyltetrahydrofolate <=> Tetrahydrofolate. 10-Formyltetrahydrofolate + 5'-Phosphoribosylglycinamide <=> Tetrahydrofolate + 5'-Phosphoribosyl-N-formylglycinamide (R04325, EC 2.1.2.2). Catalysed by phosphoribosylglycinamide formyltransferase 1: EKN56_17265.
  10-Formyltetrahydrofolate <=> Tetrahydrofolate. 10-Formyltetrahydrofolate + 1-(5'-Phosphoribosyl)-5-amino-4-imidazolecarboxamide <=> Tetrahydrofolate + 1-(5'-Phosphoribosyl)-5-formamido-4-imidazolecarboxamide (R04560, EC 2.1.2.3). Catalysed by phosphoribosylaminoimidazolecarboxamide formyltransferase / IMP cyclohydrolase: purH (EKN56_17845).
  Folate => Tetrahydrofolate. Tetrahydrofolate + 2 NAD+ <=> Folate + 2 NADH + 2 H+ (R00937, EC 1.5.1.3). Catalysed by dihydrofolate reductase: EKN56_14125.
  Folate => Tetrahydrofolate. Tetrahydrofolate + 2 NADP+ <=> Folate + 2 NADPH + 2 H+ (R00940, EC 1.5.1.3). Catalysed by dihydrofolate reductase: EKN56_14125.
  Folate <=> Dihydrofolate. Dihydrofolate + NAD+ <=> Folate + NADH + H+ (R02235, EC 1.5.1.3). Catalysed by dihydrofolate reductase: EKN56_14125.
  Folate <=> Dihydrofolate. Dihydrofolate + NADP+ <=> Folate + NADPH + H+ (R02236, EC 1.5.1.3). Catalysed by dihydrofolate reductase: EKN56_14125.

This pathway is One carbon pool by folate - Limnobaculum zhutongyuii.
KEGG pathway prag00670
Class: Metabolism > Metabolism of cofactors and vitamins

Modules complete in this genome
  Tetrahydrofolate biosynthesis, GTP => THF (M00126)
  C1-unit interconversion, prokaryotes (M00140)
  Glycine cleavage system (M00621)
